Organism: Catenisphaera adipataccumulans. Proteins placed by automatic annotation (unreviewed entries).

Member: phosphatidylglycerol--prolipoprotein diacylglyceryl transferase (EC 2.5.1.145). Genes: lgt (HNQ47_000484, A0A7W8CYU9)
  L-cysteinyl-[prolipoprotein] + a 1,2-diacyl-sn-glycero-3-phospho-(1'-sn-glycerol) = an S-1,2-diacyl-sn-glyceryl-L-cysteinyl-[prolipoprotein] + sn-glycerol 1-phosphate + H(+) [RHEA:56712]

Pathway: lipoprotein biosynthesis (diacylglyceryl transfer) (protein modification) in Catenisphaera adipataccumulans.
